Organism: Anopheles christyi. Proteins placed by automatic annotation (unreviewed entries).

Sub-pathway: L-asparagine from L-aspartate (L-Gln route)
Step 1 of 1: asparagine synthase (glutamine-hydrolyzing) (EC 6.3.5.4). Genes: ACHR008244 (A0A182KBV7)
  L-aspartate + L-glutamine + ATP + H2O = L-asparagine + L-glutamate + AMP + diphosphate + H(+) [RHEA:12228]

Pathway: L-asparagine biosynthesis (amino-acid biosynthesis) in Anopheles christyi.
